# Redox homeostasis > thiol-based redox regulation > thioredoxin activities > nucleoredoxin

Organism: Acer truncatum
Source: MapMan bin assignment (PLAZA 5.0)

Genes assigned to this bin (3):
- Atru.chr7.1820
- Atru.chr13.227
- Atru.chr7.2698

Identifier: 10.4.3.8
Parent bin: Redox homeostasis > thiol-based redox regulation > thioredoxin activities
